Glycerol fermentation in Basidiobolus meristosporus CBS 931.73

Class: Polyol metabolism. Proteins placed by automatic annotation (unreviewed entries).

Sub-pathway: glycerone phosphate from glycerol (oxidative route)
Step 2 of 2: glycerone kinase (EC 2.7.1.29); triokinase (EC 2.7.1.28). Genes: K493DRAFT_259598 (A0A1Y1YEV1)
  dihydroxyacetone + ATP = dihydroxyacetone phosphate + ADP + H(+) [RHEA:15773]
  D-glyceraldehyde + ATP = D-glyceraldehyde 3-phosphate + ADP + H(+) [RHEA:13941]
